Cell cycle organisation > cell cycle control > regulation > MuvB/DREAM regulatory complexes > E2F-DP dimer
Miscanthus sinensis, MapMan bin assignment (PLAZA 5.0)

Identifier: 13.1.2.1.4
Parent bin: Cell cycle organisation > cell cycle control > regulation > MuvB/DREAM regulatory complexes
Child terms with annotated genes: Cell cycle organisation > cell cycle control > regulation > MuvB/DREAM regulatory complexes > E2F-DP dimer > component E2F (7); Cell cycle organisation > cell cycle control > regulation > MuvB/DREAM regulatory complexes > E2F-DP dimer > component DPa/b (7)

Cell cycle organisation > cell cycle control > regulation > MuvB/DREAM regulatory complexes > E2F-DP dimer > component E2F (7):
Misin12G073500, Misin11G011200, Misin14G028200, Misin12G021000, Misin15G079500, Misin08G156200, Misin07G346600

Cell cycle organisation > cell cycle control > regulation > MuvB/DREAM regulatory complexes > E2F-DP dimer > component DPa/b (7):
- Misin05G216800
- MisinT540600
- Misin01G212200
- Misin02G472400
- Misin06G215400
- Misin01G479000
- Misin02G207800
